Bacterial secretion system - Pseudomonas synxantha LBUM223
KEGG pathway pfb03070
Organism: Pseudomonas synxantha LBUM223 (Prokaryotes > Bacteria > other Gammaproteobacteria > Pseudomonas)
Genes are placed on KEGG's reference pathway by orthology. The organism may not use every step.
Class: Environmental Information Processing > Membrane transport

Genes
  VO64_0936: Outer membrane efflux family protein [K12340]
  VO64_3567: Type I secretion outer membrane protein, TolC precursor [K12340]
  VO64_3772: RspO [K04056]
  VO64_3764: Type III secretion outermembrane pore forming [K03219]
  VO64_3776: type III secretion protein HrpJ [K04058]
  VO64_3760: Type III secretion bridge between inner and outermembrane lipoprotein (YscJ,HrcJ,EscJ, PscJ) [K03222]
  VO64_3769: Type III secretion inner membrane protein [K03226]
  VO64_3768: Type III secretion inner membrane protein [K03227]
  VO64_3767: Type III secretion inner membrane protein [K03228]
  VO64_3766: Type III secretion inner membrane protein [K03229]
  VO64_3775: Flagellar biosynthesis protein FlhA [K03230]
  VO64_3773: Flagellum-specific ATP synthase FliI [K03224; EC 7.4.2.8]
  VO64_3770: Type III secretion inner membrane protein [K03225]
  VO64_3762: Type III secretion cytoplasmic protein (YscL) [K03223]
  VO64_1145: General secretion pathway protein D [K02453]
  VO64_1154: General secretion pathway protein F [K02455]
  VO64_1153: General secretion pathway protein G [K02456]
  VO64_1152: General secretion pathway protein H [K02457]
  VO64_1151: General secretion pathway protein I [K02458]
  VO64_1150: General secretion pathway protein J [K02459]
  VO64_1149: General secretion pathway protein K [K02460]
  VO64_1148: General secretion pathway protein L [K02461]
  VO64_1147: General secretion pathway protein M [K02462]
  VO64_1155: General secretion pathway protein E [K02454; EC 7.4.2.8]
  VO64_2750: Type II secretory pathway, ATPase PulE/Tfp pilus assembly pathway, ATPase PilB [K02454; EC 7.4.2.8]
  VO64_1957: Protein-export membrane protein SecD [K03072]
  VO64_1956: Protein-export membrane protein SecF [K03074]
  VO64_2432: Preprotein translocase subunit SecE [K03073]
  VO64_2398: Preprotein translocase secY subunit [K03076]
  VO64_1958: Preprotein translocase subunit YajC [K03210]
  VO64_3046: Inner membrane protein translocase component YidC, long form [K03217]
  VO64_1785: Protein export cytoplasm protein SecA ATPase RNA helicase [K03070; EC 7.4.2.8]
  VO64_2666: Signal recognition particle receptor protein FtsY (alpha subunit) [K03110]
  VO64_3418: Protein export cytoplasm chaperone protein SecB [K03071]
  VO64_1889: Signal recognition particle, subunit Ffh SRP54 [K03106; EC 3.6.5.4]
  VO64_3460: Twin-arginine translocation protein TatA [K03116]
  VO64_3459: Twin-arginine translocation protein TatB [K03117]
  VO64_3458: Twin-arginine translocation protein TatC [K03118]
  VO64_1746: Channel-forming transporter/cytolysins activator of TpsB family [K11017]
  VO64_1747: Hemolysin [K11016]
  VO64_1312: VgrG protein [K11904]
  VO64_2919: VgrG protein [K11904]
  VO64_2956: putative vgr related protein [K11904]
  VO64_3534: VgrG protein [K11904]
  VO64_5378: VgrG protein [K11904]
  VO64_0711: Secreted protein Hcp [K11903]
  VO64_2914: Uncharacterized protein ImpD [K11903]
  VO64_5394: Uncharacterized protein ImpD [K11903]
  VO64_0701: Type VI secretion lipoprotein/VasD [K11906]
  VO64_2909: Type VI secretion lipoprotein/VasD [K11906]
  VO64_5388: putative lipoprotein [K11906]
  VO64_0653: IcmF-related protein [K11891]
  VO64_2906: IcmF-related protein [K11891]
  VO64_5391: IcmF-related protein [K11891]
  VO64_5393: OmpA domain protein [K11891]
  VO64_0654: Outer membrane protein ImpK/VasF, OmpA/MotB domain [K11892]
  VO64_2907: Outer membrane protein ImpK/VasF, OmpA/MotB domain [K11892]
  VO64_5390: hypothetical protein [K11892]
  VO64_2918: ClpB protein [K11907]
  VO64_5387: ClpB protein [K11907]
  VO64_2903: Serine/threonine protein kinase PpkA [K11912; EC 2.7.11.1]
  VO64_2910: Uncharacterized protein ImpI/VasC [K11913]
  VO64_0652: Protein serine/threonine phosphatase PrpC, regulation of stationary phase [K11915; EC 3.1.3.16]
  VO64_2904: Phosphoprotein phosphatase PppA [K11915; EC 3.1.3.16]
